Protein biosynthesis > translation initiation > Pre-Initiation Complex (PIC) module > eIF2 Met-tRNA binding factor activity > eIF2-GDP recycling complex (eIF2B) > component eIF2B-delta
Punica granatum, MapMan bin assignment (PLAZA 5.0)

Identifier: 17.4.1.2.3.4
Parent bin: Protein biosynthesis > translation initiation > Pre-Initiation Complex (PIC) module > eIF2 Met-tRNA binding factor activity > eIF2-GDP recycling complex (eIF2B)

Genes assigned to this bin (2):
- PGR004G1585
- PGR083G2054
